A KEGG organism pathway
Organism: Geodermatophilus obscurus (Prokaryotes > Bacteria > Actinomycetota > Geodermatophilus)
The steps and any description are KEGG's general ones. This genome's genes are matched to them by orthology.

Reactions:
* L-Tyrosine <=> 3-(4-Hydroxyphenyl)pyruvate. L-Tyrosine + 2-Oxoglutarate <=> 3-(4-Hydroxyphenyl)pyruvate + L-Glutamate (R00734, EC 2.6.1.1, 2.6.1.9). Catalysed by aspartate aminotransferase: Gobs_4527; histidinol-phosphate aminotransferase: Gobs_0538, Gobs_3241, Gobs_4408.
* Prephenate => 3-(4-Hydroxyphenyl)pyruvate. Prephenate + NAD+ <=> 3-(4-Hydroxyphenyl)pyruvate + CO2 + NADH + H+ (R01728, EC 1.3.1.12). Catalysed by prephenate dehydrogenase: Gobs_0466.

The pathway described above: Novobiocin biosynthesis - Geodermatophilus obscurus
KEGG pathway gob00401
Class: Metabolism > Biosynthesis of other secondary metabolites
